Organism: Aquilegia oxysepala
Source: MapMan bin assignment (PLAZA 5.0)

Genes assigned to this bin (1):
- Aqoxy2G00344

MapMan bin: Cell cycle organisation > mitosis and meiosis > chromatin condensation > condensin I complex > component CAP-D2A
Identifier: 13.3.1.2.1
Parent bin: Cell cycle organisation > mitosis and meiosis > chromatin condensation > condensin I complex
